EMBL GEMs Planococcus antarcticus DSM 14505: Glycerolipid metabolism
Organism: Planococcus antarcticus DSM 14505
3 reactions and 6 genes.
The model file names no subsystems; reactions are grouped by the subsystem or pathway that their identifiers have in BiGG, VMH, KEGG or MetaCyc, so a group may be only a fragment of its pathway.

1. Alcohol dehydrogenase  glycerol  NADP, EC 1.1.1.72
   D-Glyceraldehyde + H+ + NADPH → Glycerol + NADP+  (cytosol)
   Genes: WP_065536235.1 or WP_065536411.1

2. Dihydroxyacetone kinase, EC 2.7.1.29
   ATP + Dihydroxyacetone → ADP + Dihydroxyacetone phosphate + H+  (cytosol)
   Genes: WP_006828386.1

3. D-Glyceraldehyde dehydrogenase, EC 1.2.1.3
   D-Glyceraldehyde + H2O + NAD+ → (R)-Glycerate + 2 H+ + NADH  (cytosol)
   Genes: WP_006829086.1 or WP_006830302.1 or WP_065536878.1